One subsystem of EMBL GEMs Paenibacillus pasadenensis DSM 19293, a genome-scale metabolic model of Paenibacillus pasadenensis DSM 19293: 7 reactions and 9 genes.
The model file names no subsystems; reactions are grouped by the subsystem or pathway that their identifiers have in BiGG, VMH, KEGG or MetaCyc, so a group may be only a fragment of its pathway.

reaction | equation | compartment | EC | gene rule | PMID
Isocitrate lyase | Isocitrate => Glyoxylate + Succinate | cytosol | 4.1.3.1 | WP_043110955.1 | -
Malate synthase | Acetyl-CoA + Glyoxylate + H2O => CoA + H+ + L-Malate | cytosol | 2.3.3.9 | WP_028597718.1 | -
Malic enzyme (NAD) | L-Malate + NAD+ => CO2 + NADH + Pyruvate | cytosol | 1.1.1.39 | WP_028600194.1 | -
Malic enzyme (NADP) | L-Malate + NADP+ => CO2 + NADPH + Pyruvate | cytosol | 1.1.1.40 | WP_028598634.1 or WP_028600194.1 or WP_028600441.1 | -
Inorganic diphosphatase | H2O + Diphosphate => H+ + 2 Phosphate | cytosol | 3.6.1.1 | WP_028599087.1 or WP_028600287.1 or WP_052333287.1 | -
Inorganic triphosphatase | H2O + Inorganic triphosphate => H+ + Phosphate + Diphosphate | cytosol | 3.6.1.25 | WP_028599087.1 | -
Phosphoenolpyruvate carboxylase | CO2 + H2O + Phosphoenolpyruvate => H+ + Oxaloacetate + Phosphate | cytosol | 4.1.1.31 | WP_028600024.1 | -

Subsystem: Anaplerotic Reactions